Glycogen biosynthesis in Hydrogenovibrio marinus

Class: Glycan biosynthesis. Proteins placed by automatic annotation (unreviewed entries).

Member: glucose-1-phosphate adenylyltransferase (EC 2.7.7.27). Genes: glgC (EI16_02880, A0A066ZY43)
  alpha-D-glucose 1-phosphate + ATP + H(+) = ADP-alpha-D-glucose + diphosphate [RHEA:12120]
Member: starch synthase (EC 2.4.1.21). Genes: glgA (EI16_02860, A0A066ZN83)
  [(1->4)-alpha-D-glucosyl](n) + ADP-alpha-D-glucose = [(1->4)-alpha-D-glucosyl](n+1) + ADP + H(+) [RHEA:18189]
